Pathway: Cocaine addiction - Rhinopithecus bieti (black snub-nosed monkey)
KEGG pathway rbb05030
Organism: Rhinopithecus bieti (black snub-nosed monkey) (Eukaryotes > Animals > Mammals > Primates)
The steps and any description are KEGG's general ones. This genome's genes are matched to them by orthology.
Class: Human Diseases > Substance dependence

[Interactions and regulation (reference wiring, genes placed by orthology)]
L-Glutamate activates GRM2/GRM3.
GRM2/GRM3 activates GNAI3/GNAI2/GNAI1.
GNAI3/GNAI2/GNAI1 inhibits ADCY5.
ADCY5 activates 3',5'-Cyclic AMP.
3',5'-Cyclic AMP activates PRKACA group (PRKACA, PRKACB, PRKACG, 108540003 [PKA]).
Dopamine activates 108523462 [DRD1]/108523468 [DRD1] and DRD2.
DRD2 activates GNAI3/GNAI2/GNAI1.
108523462 [DRD1]/108523468 [DRD1] activates GNAS/108541626 [GNAS].
GNAS/108541626 [GNAS] activates ADCY5.
Cocaine (USP) inhibits SLC6A3.
PRKACA group activates CREB1 group (CREB1, ATF2, ATF4, CREB3L3, CREB3L4, CREB3, CREB3L1, CREB3L2, CREB5, ATF6B).
CREB1 group induces expression of PDYN and BDNF.
RGS9 inhibits GNAI3/GNAI2/GNAI1.
GRIN1 group (GRIN1, GRIN2A, GRIN2B, GRIN2C, GRIN2D, GRIN3A, GRIN3B) binds DLG4.
CDK5R1 binds CDK5.
CDK5 activates DLG4 and PPP1R1B by phosphorylation.
PPP1R1B inhibits PRKACA group.
The complex of JUN + FOSB induces expression of GRIA2, NFKB1/RELA and CDK5.

[Genes]
108517832: amine oxidase [flavin-containing] A [K00274; EC 1.4.3.4]
MAOB (108522075): LOW QUALITY PROTEIN: amine oxidase [flavin-containing] B [K00274; EC 1.4.3.4]
TH (108539190): tyrosine 3-monooxygenase isoform X1 [K00501; EC 1.14.16.2]
DDC (108527366): aromatic-L-amino-acid decarboxylase isoform X1 [K01593; EC 4.1.1.28, 4.1.1.105]
CDK5 (108532531): cyclin-dependent-like kinase 5 [K02090; EC 2.7.11.22]
NFKB1 (108532817): nuclear factor NF-kappa-B p105 subunit isoform X1 [K02580]
108523462: D(1A) dopamine receptor [K04144]
108523468: LOW QUALITY PROTEIN: D(1A) dopamine receptor-like [K04144]
DRD2 (108536354): D(2) dopamine receptor isoform X1 [K04145]
PRKACA (108514761): cAMP-dependent protein kinase catalytic subunit alpha [K04345; EC 2.7.11.11]
PRKACB (108527683): cAMP-dependent protein kinase catalytic subunit beta isoform X1 [K04345; EC 2.7.11.11]
PRKACG (108530264): cAMP-dependent protein kinase catalytic subunit gamma [K04345; EC 2.7.11.11]
108540003: cAMP-dependent protein kinase catalytic subunit alpha-like [K04345; EC 2.7.11.11]
BDNF (108519651): brain-derived neurotrophic factor isoform X1 [K04355]
ATF4 (108520463): cyclic AMP-dependent transcription factor ATF-4 [K04374]
JUN (108532921): transcription factor AP-1 [K04448]
ATF2 (108527163): LOW QUALITY PROTEIN: cyclic AMP-dependent transcription factor ATF-2 [K04450]
GRM2 (108539926): metabotropic glutamate receptor 2 isoform X1 [K04605]
GRM3 (108515138): metabotropic glutamate receptor 3 [K04606]
GNAI3 (108519632): guanine nucleotide-binding protein G(k) subunit alpha [K04630]
GNAI2 (108526962): guanine nucleotide-binding protein G(i) subunit alpha-2 isoform X1 [K04630]
GNAI1 (108534866): LOW QUALITY PROTEIN: guanine nucleotide-binding protein G(i) subunit alpha-1 [K04630]
GNAS (108541624): guanine nucleotide-binding protein G(s) subunit alpha isoforms XLas isoform X1 [K04632]
108541626: neuroendocrine secretory protein 55 [K04632]
RELA (108543519): transcription factor p65 [K04735]
SLC6A3 (108513703): sodium-dependent dopamine transporter [K05036]
GRIA2 (108529017): glutamate receptor 2 isoform X1 [K05198]
GRIN1 (108542864): glutamate receptor ionotropic, NMDA 1 isoform X1 [K05208]
GRIN2A (108541249): glutamate receptor ionotropic, NMDA 2A isoform X1 [K05209]
GRIN2B (108530279): glutamate receptor ionotropic, NMDA 2B [K05210]
GRIN2C (108537403): glutamate receptor ionotropic, NMDA 2C isoform X1 [K05211]
GRIN2D (108523108): glutamate receptor ionotropic, NMDA 2D [K05212]
GRIN3A (108537157): glutamate receptor ionotropic, NMDA 3A isoform X1 [K05213]
GRIN3B (108537879): LOW QUALITY PROTEIN: glutamate receptor ionotropic, NMDA 3B [K05214]
CREB1 (108540349): cyclic AMP-responsive element-binding protein 1 isoform X1 [K05870]
ADCY5 (108517430): LOW QUALITY PROTEIN: adenylate cyclase type 5 [K08045; EC 4.6.1.1]
SLC18A2 (108529152): MFS transporter, DHA1 family, solute carrier family 18 (vesicular amine transporter), member A1/2 [K08155]
SLC18A1 (108532608): MFS transporter, DHA1 family, solute carrier family 18 (vesicular amine transporter), member A1/2 [K08155]
FOSB (108531100): protein fosB isoform X1 [K09029]
CREB5 (108535460): cyclic AMP-responsive element-binding protein 5 isoform X1 [K09047]
CREB3L3 (108512141): cyclic AMP-responsive element-binding protein 3-like protein 3 isoform X1 [K09048]
CREB3L4 (108518846): cyclic AMP-responsive element-binding protein 3-like protein 4 [K09048]
CREB3 (108518996): LOW QUALITY PROTEIN: cyclic AMP-responsive element-binding protein 3 [K09048]
CREB3L1 (108519245): cyclic AMP-responsive element-binding protein 3-like protein 1 [K09048]
CREB3L2 (108542557): cyclic AMP-responsive element-binding protein 3-like protein 2 [K09048]
ATF6B (108519898): cyclic AMP-dependent transcription factor ATF-6 beta isoform X1 [K09049]
CDK5R1 (108541377): cyclin-dependent kinase 5 activator 1 isoform X1 [K11716]
DLG4 (108514296): disks large homolog 4 isoform X1 [K11828]
RGS9 (108517755): regulator of G-protein signaling 9 isoform X1 [K13765]
PPP1R1B (108527779): protein phosphatase 1 regulatory subunit 1B [K15494]
PDYN (108529978): proenkephalin-B [K15840]
